One subsystem of EMBL GEMs Roseovarius nanhaiticus DSM 29590, a genome-scale metabolic model of Roseovarius nanhaiticus DSM 29590: 3 reactions and 2 genes.
The model file names no subsystems; reactions are grouped by the subsystem or pathway that their identifiers have in BiGG, VMH, KEGG or MetaCyc, so a group may be only a fragment of its pathway.

reaction | equation | compartment | EC | gene rule | PMID
Aldehyde dehydrogenase  formaldehyde  NAD | Formaldehyde + H2O + NAD+ => Formate + 2 H+ + NADH | cytosol | 1.2.1.46 | WP_076534792.1 | -
MYCTR | NADP+ + 2 Mycothiol (reduced) <=> H+ + NADPH + Mycothiol (oxidized - dimer) | cytosol | - | WP_076530590.1 | -
MYCTR2 | Oxidized glutathione + 2 Mycothiol (reduced) <=> 2 Reduced glutathione + Mycothiol (oxidized - dimer) | cytosol | - | WP_076530590.1 | -

Genes: WP_076534792.1, WP_076530590.1

Subsystem: Redox Metabolism